Solute transport > carrier-mediated transport > fatty acid transporter (FAX)
Setaria italica, MapMan bin assignment (PLAZA 5.0)

Identifier: 24.2.21
Parent bin: Solute transport > carrier-mediated transport

Genes assigned to this bin (3):
- Seita.2G333900
- Seita.3G034100
- Seita.9G184400
